EMBL GEMs Catellicoccus marimammalium M35 04 3, a genome-scale metabolic model of Catellicoccus marimammalium M35 04 3: subsystems with one or two reactions
The model file names no subsystems; reactions are grouped by the subsystem or pathway that their identifiers have in BiGG, VMH, KEGG or MetaCyc, so a group may be only a fragment of its pathway.

Transport, Outer Membrane
- 2-Oxobutanoate [extracellular space] ⇌ 2-Oxobutanoate [periplasm]. 2-oxobutanoate transport via diffusion (extracellular to periplasm), no gene assigned.
- Butanol [extracellular space] ⇌ Butanol [periplasm]. Butanol transport via diffusion (extracellular to periplasm), no gene assigned.

Benzoate degradation
- CoA + 3-Oxoadipyl-CoA → Acetyl-CoA + Succinyl-CoA in the cytosol. 3-oxoadipyl-CoA thiolase (EC 2.3.1.174), encoded by WP_009488522.1.

Membrane Lipid Metabolism
- 2 Acetyl-CoA ⇌ Acetoacetyl-CoA + CoA in the cytosol. Acetyl-CoA C-acetyltransferase (EC 2.3.1.9), encoded by WP_009488522.1.
- Acetyl-CoA + Butanoyl-CoA ⇌ 3-Oxohexanoyl-CoA + CoA in the cytosol. Acetyl-CoA C-acyltransferase (butanoyl-CoA) (r) (EC 2.3.1.9), encoded by WP_009488522.1.

Vitamins & Cofactor Biosynthesis
- Acyl carrier protein + H2O → Apoprotein + H+ + Pantetheine 4'-phosphate in the cytosol. [acyl-carrier-protein] phosphodiesterase (EC 3.1.4.14), encoded by WP_009490092.1.

Pyruvate Met
- Acetyl phosphate + H2O → Acetate + H+ + Phosphate in the cytosol. Acylphosphatase (2) (EC 3.6.1.7), encoded by WP_009492040.1.

Nucleotides
- DAMP + DATP ⇌ 2 DADP in the cytosol. Adenylate kinase (d form), encoded by WP_009488080.1.
- CMP + CTP ⇌ 2 CDP in the cytosol. Adenylate kinase, no gene assigned.

Murein Recycling
- Two linked disacharide tetrapeptide murein units (uncrosslinked, middle of chain) → 2 N-Acetyl-D-glucosamine(anhydrous)N-Acetylmuramyl-tetrapeptide in the periplasm. Murein lytic transglycosylase (murein4p4p) (periplasm), no gene assigned.
- N-Acetyl-D-glucosamine(anhydrous)N-Acetylmuramyl-tetrapeptide + H2O → L-alanine-D-glutamate-meso-2,6-diaminoheptanedioate-D-alanine + N-Acetyl-D-glucosamine(anhydrous)N-Acetylmuramic acid in the periplasm. N-Acetyl-D-glucosamine(anhydrous)N-Acetylmuramyl-tetrapeptide amidase (periplasm), no gene assigned.

Stickland Reaction
- 2-Oxoglutarate + D-Alanine ⇌ D-Glutamate + Pyruvate in the cytosol. D-alanine transaminase (EC 2.6.1.21), no gene assigned.

1 2 Propanediol Catabolism
- H+ + NADH + Propanal ⇌ NAD+ + 1-Propanol in the cytosol. Alcohol dehydrogenase Propanal (EC 1.1.1.202), encoded by WP_009492151.1.

beta-Alanine metabolism
- Beta-Alanine + Pyruvate ⇌ L-Alanine + Malonate semialdehyde in the cytosol. B alanine pyruvate aminotransferase (EC 2.6.1.18), no gene assigned.

ARG transport
- Ornithine [cytosol] + L-Arginine [extracellular space] ⇌ L-Arginine [cytosol] + Ornithine [extracellular space]. Arginine/ornithine antiporter, encoded by WP_009488275.1.

Aromatic Compound degradation
- ATP + CoA + 4 H+ + Benzoate → AMP + Diphosphate + Benzoyl-CoA in the cytosol. Benzoate CoA ligase (EC 6.2.1.25), no gene assigned.
- CoA + 4 H+ + O-Succinylbenzoyl-CoA ⇌ Succinyl-CoA + Benzoyl-CoA in the cytosol. Benzoylsuccinyl-CoA thiolase, no gene assigned.

Nitrogen metabolism
- ATP + CO2 + Ammonium ⇌ ADP + Carbamoyl phosphate + 2 H+ in the cytosol. Carbamate kinase (EC 2.7.2.2), encoded by WP_009488276.1.
- L-Glutamate + H2O + NAD+ ⇌ 2-Oxoglutarate + 2 H+ + NADH + Ammonia in the cytosol. Glutamate dehydrogenase (NAD) (EC 1.4.1.3), no gene assigned.

Cellulose Metabolism
- 2 H2O + Cellulose (n=6 repeating units) → 3 Cellobiose in the cytosol. Celluase, no gene assigned.

Secondary transporters
- H+ [extracellular space] + Chorismate [extracellular space] ⇌ Chorismate [cytosol] + H+ [cytosol]. Chorismate transport inout via proton symport, no gene assigned.

Phenylacetyl-CoA pathway
- CoA + 2 H2O + 1,2-Dihydroxy-1,2-dihydrophenylacetyl-CoA → (3S)-3-Hydroxyadipyl-CoA + Acetyl-CoA + H+ + H2 in the cytosol. 1,2-Dihydroxy-1,2-dihydrophenylacetyl-CoA Hydratase/Isomerase/Ketothiolase complex, no gene assigned.

Polyprenyl Metabolism
- Farnesyl diphosphate + 7 Isopentenyl diphosphate → 7 Diphosphate + All trans Decaprenyl diphosphate in the cytosol. Decaprenyl synthase (EC 2.5.1.91), no gene assigned.
- Isopentenyl diphosphate + All trans Decaprenyl diphosphate → Diphosphate + Undecaprenyl diphosphate in the cytosol. Undecaprenyl-diphosphate synthase, encoded by WP_009490234.1.

Fructose and mannose metabolism
- D-Fructose 1-phosphate ⇌ Dihydroxyacetone phosphate + D-Glyceraldehyde in the cytosol. D Fructose 1 phosphate D glyceraldehyde 3 phosphate lyase (EC 4.1.2.13), encoded by WP_009491738.1.

Glycine, serine and threonine metabolism
- Glycine + H+ + Lipoylprotein → CO2 + S Aminomethyldihydrolipoylprotein in the cytosol. Glycine-cleavage complex (EC 1.4.4.2), no gene assigned.

One carbon pool by folate
- 5,6,7,8-Tetrahydrofolate + S Aminomethyldihydrolipoylprotein → 5,10-Methylenetetrahydrofolate + Ammonium + Dihydrolipolprotein in the cytosol. Glycine cleavage complex (EC 2.1.2.10), no gene assigned.

Galactose metabolism
- H2O + Tryptophanyl-beta-D-glucuronide → D-Glucuronate + H+ + L-Tryptophan in the cytosol. Beta-glucuronidase (tryptophanyl), encoded by WP_083848943.1.
- L-Tryptophan + UDP-D-glucuronate ⇌ UDP + Tryptophanyl-beta-D-glucuronide in the cytosol. Glucuronosyltransferase (tryptophanyl), no gene assigned.

Putative Transporters
- 4-Aminobutanoate [cytosol] + L-Glutamate [extracellular space] ⇌ L-Glutamate [cytosol] + 4-Aminobutanoate [extracellular space]. 4-aminobutyrate/glutamate antiport, encoded by WP_009491882.1.

Glutamate metabolism
- L-Glutamate + H+ → 4-Aminobutanoate + CO2 in the cytosol. Glutamate Decarboxylase (EC 4.1.1.15), encoded by WP_009489944.1.

Glyoxylate and dicarboxylate metabolism
- Glycolate + O2 → Glyoxylate + Hydrogen peroxide in the cytosol. Glycolate oxidase (EC 1.1.3.15), no gene assigned.

Calvin cycle/Pentose phosphate pathway
- (R)-S-Lactoylglutathione ⇌ Reduced glutathione + Methylglyoxal in the cytosol. Glyoxalase I; Ni-dependent (EC 4.4.1.5), no gene assigned.

Central Metabolism
- Myo-Inositol + NAD+ → H+ + NADH + 2-Inosose in the cytosol. Inositol 2-dehydrogenase (EC 1.1.1.18), encoded by WP_009489709.1.

ATP-driven transport
- ATP [cytosol] + H2O [cytosol] + L-Lysine [extracellular space] → ADP [cytosol] + H+ [cytosol] + L-Lysine [cytosol] + Phosphate [cytosol]. L-lysine transport via ABC system (EC 3.6.3.21), encoded by WP_009490041.1.

Inositol Metabolism
- CoA + Malonate semialdehyde + NAD+ → Acetyl-CoA + CO2 + NADH in the cytosol. Methylmalonate-semialdehyde dehydrogenase (malonic semialdehyde) (EC 1.2.1.27), no gene assigned.

Energy Metabolism
- FADH2 + 2 NAD+ + Ferredoxin (reduced form 4:2) ⇌ FAD + 2 NADH + Ferredoxin (oxidized form 4:2) in the cytosol. NAD:FAD oxidoreductase, no gene assigned.

Nicotinate and nicotinamide metabolism
- H+ + Nicotinate + 5-Phospho-alpha-D-ribose 1-diphosphate → Nicotinate D-ribonucleotide + Diphosphate in the cytosol. NAPRTase (EC 2.4.2.11), encoded by WP_040388749.1.

Other
- H+ + Ammonia ⇌ Ammonium in the cytosol. Ammomnium proton dissociation, spontaneous (no gene).

Biomass and maintenance functions
- ATP + H2O → ADP + H+ + Phosphate in the cytosol. Nucleoside-triphosphatase (ATP) (EC 3.6.4.9), encoded by WP_009488041.1 or WP_009488362.1 or WP_009492116.1.
- ATP + H2O → ADP + H+ + Phosphate in the cytosol. ATP maintenance requirement (EC 3.6.1.15, 3.6.1.3, 3.6.1.5), spontaneous (no gene).

Nitrite metabolism
- Nitrate + Reduced thioredoxin → H2O + Nitrite + Oxidized thioredoxin in the cytosol. NTRARz, encoded by WP_009488511.1.

TCA cycle
- ATP + Bicarbonate + Pyruvate → ADP + H+ + Oxaloacetate + Phosphate in the cytosol. Pyruvate carboxylase (EC 6.4.1.1), encoded by WP_009488499.1.
- NAD+ + Dihydrolipoamide → H+ + NADH + Lipoamide in the cytosol. Pyruvate dehydrogenase (dihydrolipoamide dehydrogenase) reversible (EC 1.8.1.4), encoded by WP_009490298.1.

Gluconeogenesis
- H+ + Pyruvate + Lipoamide → CO2 + S-Acetyldihydrolipoamide in the cytosol. Pyruvate dehydrogenase (lipoamide) (EC 1.2.4.1), no gene assigned.
- CoA + S-Acetyldihydrolipoamide ⇌ Acetyl-CoA + Dihydrolipoamide in the cytosol. Pyruvate dehydrogenase (dihydrolipoamide) reversible (EC 2.3.1.12), no gene assigned.

Phenylalanine metabolism
- H2 + O2 + Phenylacetyl-CoA → 1,2-Dihydroxy-1,2-dihydrophenylacetyl-CoA in the cytosol. Phenylacetyl-CoA oxygenase/reductase, no gene assigned.

NAD Metabolism
- Phosphate + N Ribosylnicotinamide C11H15N2O5 ⇌ H+ + Nicotinamide + Alpha-D-Ribose 1-phosphate in the cytosol. Purine nucleoside phosphorylase (EC 2.4.2.1), encoded by WP_009490552.1 or WP_040388717.1.

Anaplerotic Reactions
- H2O + Diphosphate → H+ + 2 Phosphate in the cytosol. Inorganic diphosphatase (EC 3.6.1.1), encoded by WP_009489852.1.
- H2O + Inorganic triphosphate → H+ + Phosphate + Diphosphate in the cytosol. Inorganic triphosphatase (EC 3.6.1.25), no gene assigned.

Vitamins and Cofactor Biosynthesis
- D-4'-Phosphopantothenate + CTP + L-Cysteine → N-((R)-4-Phosphopantothenoyl)-L-cysteine + CDP + H+ + Phosphate in the cytosol. Phosphopantothenate-cysteine ligase (EC 6.3.2.5), encoded by WP_009489288.1.

Histidine metabolism
- ATP + Alpha-D-Ribose 5-phosphate ⇌ AMP + H+ + 5-Phospho-alpha-D-ribose 1-diphosphate in the cytosol. Phosphoribosylpyrophosphate synthetase (EC 2.7.6.1), encoded by WP_009491589.1.

Starch metabolism
- 399 H2O + Pullulan (n=1200 repeat units, alpha-1,4 and alph-1,6 bounds) → 400 Maltotriose in the extracellular space. Pullulane hydrolysis by alpha-1,6 pullulanase and ?, encoded by WP_009488398.1.

Pyridoxine Metabolism
- 2 Hydrogen peroxide + Pyridoxamine → 2 H2O + Ammonium + 0.5 O2 + Pyridoxal in the cytosol. Pyridoxal oxidase (EC 1.4.3.5), no gene assigned.

Pentose and glucuronate interconversions
- ATP + D-Ribulose → ADP + H+ + D-Ribulose 5-phosphate in the cytosol. RBK Dr (EC 2.7.1.16, 2.7.1.47), no gene assigned.

Glycine and Serine Metabolism
- L-Serine → Ammonium + Pyruvate in the cytosol. L-serine deaminase (EC 4.3.1.19), encoded by WP_009488554.1 and WP_009488555.1.

Oxidoreduction of electron transfer metabolites
- H+ + NADPH + Succinyl-CoA ⇌ CoA + NADP+ + Succinic semialdehyde in the cytosol. Succinyl-coA reductase (NADPH) (EC 1.2.1.76), encoded by WP_009488515.1.

SUC transport
- ATP [cytosol] + H2O [cytosol] + Sucrose [extracellular space] → ADP [cytosol] + H+ [cytosol] + Phosphate [cytosol] + Sucrose [cytosol]. Sucrose transport in via ABC transport, no gene assigned.

Valine, leucine, and isoleucine metabolism
- L-Threonine → 2-Oxobutanoate + Ammonium in the cytosol. L-threonine deaminase (EC 4.3.1.19), encoded by WP_009489877.1.

Thiamine metabolism
- H2O + Thiamin → 4-Amino-5-hydroxymethyl-2-methylpyrimidine + 4-Methyl-5-(2-hydroxyethyl)-thiazole + H+ in the cytosol. Thiaminase (EC 3.5.99.2), no gene assigned.

Sulfur metabolism
- 2 Reduced glutathione + Thiosulfate ⇌ Oxidized glutathione + Hydrogen sulfide + Sulfite in the cytosol. Thiosulfate Reductase (EC 2.8.1.3), no gene assigned.

Aminosugar metabolism
- H2O + UDP-N-acetyl-D-glucosamine → N-Acetyl-D-mannosamine + H+ + UDP in the cytosol. UDP-N-acetyl-D-glucosamine 2-epimerase (Hydrolysis) (EC 5.1.3.7), encoded by WP_009490244.1.